EMP1: predicted functional interactions
Reactome functional interaction network. Organism: Homo sapiens.

EMP1 has a predicted functional interaction (classifier score) with PMP22 (0.88).